Reactions with no subsystem in Sphingomonas mali NBRC 15500
Subsystem of EMBL GEMs Sphingomonas mali NBRC 15500, a genome-scale metabolic model of Sphingomonas mali NBRC 15500. It holds 20 reactions and 15 genes.

reaction | equation | compartment | EC | gene rule | PMID
Alcohol dehydrogenase (propanol) | Nicotinamide adenine dinucleotide + 1-Propanol ⇌ H+ + Nicotinamide adenine dinucleotide - reduced + Propanal | cytosol | 1.1.1.202 | WP_066818696.1 | -
3 hydroxyacyl CoA dehydratase  3 hydroxydodecanoyl CoA | (S)-3-Hydroxydodecanoyl-CoA ⇌ H2O + Trans Dodec 2 enoyl CoA | cytosol | - | WP_066821496.1 | -
NAD(P)H-flavin oxidoreductase | Reduced FMN + Nicotinamide adenine dinucleotide phosphate → FMN + H+ + Nicotinamide adenine dinucleotide phosphate - reduced | cytosol | 1.5.1.39 | WP_066816959.1 | -
Glutaredoxin reductase | Glutaredoxin (oxidized) + 2 Reduced glutathione → Glutaredoxin (reduced) + Oxidized glutathione | cytosol | 1.8.4.2 | WP_066817410.1 or WP_066821842.1 | -
Glutathione peroxidase | Oxidized glutathione + 2 H2O ⇌ 2 Reduced glutathione + Hydrogen peroxide | extracellular space | - | WP_066826653.1 | -
3 hydroxyacyl CoA dehydrogenase  acetoacetyl CoA | Acetoacetyl-CoA + H+ + Nicotinamide adenine dinucleotide - reduced ⇌ Nicotinamide adenine dinucleotide + S 3 Hydroxybutyryl CoA | cytosol | - | WP_066826017.1 | -
3 hydroxyacyl CoA dehydratase  3 hydroxybutanoyl CoA | S 3 Hydroxybutyryl CoA ⇌ Crotonoyl-CoA + H2O | cytosol | - | WP_066821496.1 | -
HOPNTAL3 | 4-Hydroxy-2-oxopentanoate → Acetaldehyde + Pyruvate | cytosol | 4.1.3.39 | WP_066816985.1 | -
L-alanine dehydrogenase | H+ + Nicotinamide adenine dinucleotide - reduced + Ammonium + Pyruvate → L-Alanine + H2O + Nicotinamide adenine dinucleotide | cytosol | 1.4.1.1 | WP_066817082.1 | -
Biomass reaction | 0.000215957 10-Formyltetrahydrofolate + 0.497466 L-Alanine + 0.000215957 S-Adenosyl-L-methionine + 0.286451 L-Arginine + 0.233442 L-Asparagine + 0.233442 L-Aspartate + 52.4155 ATP + 0.00504062 Calcium + 0.00504062 Chloride + 0.000557809 Coenzyme A + 9.68419e-05 Co2+ + 0.129292 CTP + 0.000686609 Cu2+ + 0.0886878 L-Cysteine + 0.0253397 DATP + 0.0261638 DCTP + 0.0261638 DGTP + 0.0253397 DTTP + 0.000215957 Flavin adenine dinucleotide oxidized + 0.00650293 Fe2+ + 0.00756142 Fe3+ + 0.254849 L-Glutamine + 0.254849 L-Glutamate + 0.59329 Glycine + 0.208303 GTP + 47.0666 H2O + 0.0917461 L-Histidine + 0.281354 L-Isoleucine + 0.189029 Potassium + 0.436303 L-Leucine + 0.332324 L-Lysine + 0.148832 L-Methionine + 0.00840103 Magnesium + 0.000215957 5,10-Methylenetetrahydrofolate + 0.000669178 Mn2+ + 9.68419e-05 Menaquinol 8 + 0.00177318 Nicotinamide adenine dinucleotide + 0.000432883 Nicotinamide adenine dinucleotide phosphate + 0.179414 L-Phenylalanine + 0.214074 L-Proline + 0.000215957 Pyridoxal 5'-phosphate + 0.000215957 Riboflavin + 0.208977 L-Serine + 0.004201 Sulfate + 0.000215957 5,6,7,8-Tetrahydrofolate + 0.000215957 Thiamine diphosphate + 0.245675 L-Threonine + 0.0550478 L-Tryptophan + 0.133541 L-Tyrosine + 0.0968419 Undecaprenyl-diphospho-N-acetylmuramoyl-(N-acetylglucosamine)-L-ala-D-glu-meso-2,6-diaminopimeloyl-D-ala-D-ala + 0.139553 UTP + 0.409798 L-Valine + 0.000330231 Zinc → 52.2462 ADP + 52.2462 H+ + 52.242 Phosphate + 0.749462 Diphosphate | cytosol | - | - | -
Acetohydroxy acid isomeroreductase | (S)-2-Acetolactate + H+ + Nicotinamide adenine dinucleotide phosphate - reduced → (R)-2,3-Dihydroxy-3-methylbutanoate + Nicotinamide adenine dinucleotide phosphate | cytosol | 1.1.1.86 | WP_066821785.1 | -
3-ketoacyl-CoA thiolase | 3-Oxohexanoyl-CoA + Coenzyme A → Acetyl-CoA + Butanoyl-CoA | cytosol | 2.3.1.9 | WP_066824277.1 or WP_066824446.1 | -
3-ketoacyl-CoA thiolase | 3-Oxooctanoyl-CoA + Coenzyme A → Acetyl-CoA + Hexanoyl-CoA (n-C6:0CoA) | cytosol | 2.3.1.9 | WP_066824277.1 | -
3-ketoacyl-CoA thiolase | 3-Oxodecanoyl-CoA + Coenzyme A → Acetyl-CoA + Octanoyl-CoA (n-C8:0CoA) | cytosol | 2.3.1.9 | WP_066824277.1 | -
3-ketoacyl-CoA thiolase | 3-Oxododecanoyl-CoA + Coenzyme A → Acetyl-CoA + Decanoyl-CoA (n-C10:0CoA) | cytosol | 2.3.1.9 | WP_066824277.1 | -
3-ketoacyl-CoA thiolase | 3-Oxotetradecanoyl-CoA + Coenzyme A → Acetyl-CoA + Dodecanoyl-CoA (n-C12:0CoA) | cytosol | 2.3.1.9 | WP_066824277.1 | -
3-ketoacyl-CoA thiolase | 3-Oxohexadecanoyl-CoA + Coenzyme A → Acetyl-CoA + Tetradecanoyl-CoA (n-C14:0CoA) | cytosol | 2.3.1.9 | WP_066824277.1 | -
Phosphoglycerate kinase | 3-Phospho-D-glyceroyl phosphate + ADP ⇌ 3-Phospho-D-glycerate + ATP | cytosol | - | WP_066817625.1 | -
Phosphoglycerate mutase | 3-Phospho-D-glycerate ⇌ D-Glycerate 2-phosphate | cytosol | 5.4.2.12 | WP_066827031.1 | -
Succinyldiaminopimelate transaminase | L-Glutamate + N-Succinyl-2-L-amino-6-oxoheptanedioate → 2-Oxoglutarate + N-Succinyl-LL-2,6-diaminoheptanedioate | cytosol | 2.6.1.17 | WP_066825512.1 | -